Organism: Mucilaginibacter robiniae. Proteins placed by automatic annotation (unreviewed entries).

Member: cysteine desulfurase (EC 2.8.1.7). Genes: iscS (HH214_17900, A0A7L5E743)
  (sulfur carrier)-H + L-cysteine = (sulfur carrier)-SH + L-alanine [RHEA:43892]

Pathway: iron-sulfur cluster biosynthesis (cofactor biosynthesis) in Mucilaginibacter robiniae.
